Organism: Noviherbaspirillum denitrificans. Proteins placed by automatic annotation (unreviewed entries).

Sub-pathway: CDP-diacylglycerol from sn-glycerol 3-phosphate
Step 3 of 3: phosphatidate cytidylyltransferase (EC 2.7.7.41). Genes: AYR66_24505 (A0A254TIZ8)
  a 1,2-diacyl-sn-glycero-3-phosphate + CTP + H(+) = a CDP-1,2-diacyl-sn-glycerol + diphosphate [RHEA:16229]

Pathway: CDP-diacylglycerol biosynthesis (phospholipid metabolism) in Noviherbaspirillum denitrificans.
